FAD biosynthesis in Nocardioides perillae

Class: Cofactor biosynthesis. Proteins placed by automatic annotation (unreviewed entries).

Sub-pathway: FAD from FMN
Step 1 of 1: FAD synthase (EC 2.7.7.2); riboflavin kinase (EC 2.7.1.26). Genes: BJ989_002650 (A0A7Y9RTI8)
  FMN + ATP + H(+) = FAD + diphosphate [RHEA:17237]
  riboflavin + ATP = FMN + ADP + H(+) [RHEA:14357]
